Aromatic amino acid biosynthesis in Pyrococcus abyssi GE5 Orsay

Genome GCF_000195935.2 (Euryarchaeota); 15 of 23 orthologous groups present.

- AroGA, 3-deoxy-D-arabino-heptulosonate 7-phosphate (DAHP) synthase (COG2876; EC 2.5.1.54): PAB_RS02380 (WP_010867571.1, 265 aa)
  D-erythrose 4-phosphate + phosphoenolpyruvate + H2O = 7-phospho-2-dehydro-3-deoxy-D-arabino-heptonate + phosphate
- AroB, 3-dehydroquinate synthetase (COG0337; EC 4.2.3.4): PAB_RS02385 (WP_048147236.1, 332 aa)
  7-phospho-2-dehydro-3-deoxy-D-arabino-heptonate = 3-dehydroquinate + phosphate
- AroD, 3-dehydroquinate dehydratase (COG0710; EC 4.2.1.10): PAB_RS02390 (WP_010867573.1, 215 aa)
  3-dehydroquinate = 3-dehydroshikimate + H2O
- AroE, Shikimate 5-dehydrogenase (COG0169; EC 1.1.1.25): PAB_RS02395 (WP_010867574.1, 264 aa)
  shikimate + NADP(+) = 3-dehydroshikimate + NADPH + H(+)
- AroK2, Archaeal shikimate kinase (COG1685; EC 2.7.1.71): PAB_RS02400 (WP_010867575.1, 274 aa)
  shikimate + ATP = 3-phosphoshikimate + ADP + H(+)
- AroA, 5-enolpyruvylshikimate-3-phosphate synthase (COG0128; EC 2.5.1.19): PAB_RS02425 (WP_164490409.1, 402 aa)
  3-phosphoshikimate + phosphoenolpyruvate = 5-O-(1-carboxyvinyl)-3-phosphoshikimate + phosphate
- AroC, Chorismate synthase (COG0082; EC 4.2.3.5): PAB_RS02430 (WP_010867581.1, 356 aa)
  5-O-(1-carboxyvinyl)-3-phosphoshikimate = chorismate + phosphate
- TrpE, Anthranilate/para-aminobenzoate synthases component I (COG0147): PAB_RS02455 (WP_010867586.1, 434 aa)
- PabA, Anthranilate/para-aminobenzoate synthase component II (glutamine amidotransferase) (COG0512): PAB_RS02450 (WP_010867585.1, 190 aa)
- TrpD, Anthranilate phosphoribosyltransferase glycosyltransferase domain (COG0547; EC 2.4.2.18): PAB_RS02460 (WP_010867587.1, 324 aa)
  N-(5-phospho-beta-D-ribosyl)anthranilate + diphosphate = 5-phospho-alpha-D-ribose 1-diphosphate + anthranilate
- TrpF, Phosphoribosylanthranilate isomerase (COG0135; EC 5.3.1.24): PAB_RS02445 (WP_010867584.1, 208 aa)
  N-(5-phospho-beta-D-ribosyl)anthranilate = 1-(2-carboxyphenylamino)-1-deoxy-D-ribulose 5-phosphate
- TrpC, Indole-3-glycerol phosphate synthase (COG0134; EC 4.1.1.48): PAB_RS02465 (WP_010867588.1, 229 aa)
  1-(2-carboxyphenylamino)-1-deoxy-D-ribulose 5-phosphate + H(+) = (1S,2R)-1-C-(indol-3-yl)glycerol 3-phosphate + CO2 + H2O
- TrpA, Tryptophan synthase alpha chain (COG0159; EC 4.2.1.20): PAB_RS02435 (WP_010867582.1, 248 aa)
  (1S,2R)-1-C-(indol-3-yl)glycerol 3-phosphate + L-serine = D-glyceraldehyde 3-phosphate + L-tryptophan + H2O
- TrpB, Tryptophan synthase beta chain (COG0133; EC 4.2.1.20): PAB_RS02440 (WP_010867583.1, 388 aa)
  (1S,2R)-1-C-(indol-3-yl)glycerol 3-phosphate + L-serine = D-glyceraldehyde 3-phosphate + L-tryptophan + H2O
- TrpB2, Predicted alternative tryptophan synthase beta-subunit (paralog of TrpB) (COG1350; EC 4.2.1.20): PAB_RS03095 (WP_048146581.1, 440 aa)
  (1S,2R)-1-C-(indol-3-yl)glycerol 3-phosphate + L-serine = D-glyceraldehyde 3-phosphate + L-tryptophan + H2O
Not found in this genome: AroG1 (COG0722), AroG2 (COG3200), AroQ (COG0757), AroK (COG0703), PheA (COG1605), AroH (COG4401), PheA2 (COG0077), TyrA (COG0287)
